NAD(+) biosynthesis in Candidatus Desulfofervidus auxilii

Class: Cofactor biosynthesis. Proteins placed by automatic annotation (unreviewed entries).

Sub-pathway: iminoaspartate from L-aspartate (dehydrogenase route)
Step 1 of 1: aspartate dehydrogenase (EC 1.4.1.21). Genes: nadX (HS1_001555, A0A7U4QL36)
  L-aspartate + NAD(+) + H2O = oxaloacetate + NH4(+) + NADH + H(+) [RHEA:11788]
  L-aspartate + NADP(+) + H2O = oxaloacetate + NH4(+) + NADPH + H(+) [RHEA:11784]

Sub-pathway: nicotinate D-ribonucleotide from nicotinate
Step 1 of 1: nicotinate phosphoribosyltransferase (EC 6.3.4.21). Genes: HS1_002143 (A0A7U4QM86)
  5-phospho-alpha-D-ribose 1-diphosphate + nicotinate + ATP + H2O = nicotinate beta-D-ribonucleotide + ADP + phosphate + diphosphate [RHEA:36163]

Sub-pathway: deamido-NAD(+) from nicotinate D-ribonucleotide
Step 1 of 1: nicotinate-nucleotide adenylyltransferase (EC 2.7.7.18). Genes: nadD (HS1_001536, A0A7U4QL26)
  nicotinate beta-D-ribonucleotide + ATP + H(+) = deamido-NAD(+) + diphosphate [RHEA:22860]

Sub-pathway: NAD(+) from deamido-NAD(+) (L-Gln route)
Step 1 of 1: NAD(+) synthase (glutamine-hydrolyzing) (EC 6.3.5.1). Genes: nadE (HS1_001405, A0A7U4QKU5)
  deamido-NAD(+) + L-glutamine + ATP + H2O = L-glutamate + AMP + diphosphate + NAD(+) + H(+) [RHEA:24384]

Sub-pathway: quinolinate from iminoaspartate
Step 1 of 1: quinolinate synthase (EC 2.5.1.72). Genes: nadA (HS1_001556, A0A7U4QL35)
  iminosuccinate + dihydroxyacetone phosphate = quinolinate + phosphate + 2 H2O + H(+) [RHEA:25888]

Not placed at a step:
Other members. Genes: HS1_001391 (A0A7U4QKU8)
